Lysine biosynthesis in Rhizobium oryzae CGMCC 1 7048
Subsystem of EMBL GEMs Rhizobium oryzae CGMCC 1 7048, a genome-scale metabolic model of Rhizobium oryzae CGMCC 1 7048. It holds 3 reactions and 2 genes.
The model file names no subsystems; reactions are grouped by the subsystem or pathway that their identifiers have in BiGG, VMH, KEGG or MetaCyc, so a group may be only a fragment of its pathway.

1. L-2,3,4,5-tetrahydrodipicolinate N2-acetyltransferase, EC 2.3.1.89
   Acetyl-CoA + H2O + 2,3,4,5-Tetrahydrodipicolinate => Coenzyme A + N-Acetyl-L-2-amino-6-oxopimelate  (cytosol)
   Genes: WP_075625722.1

2. E N-acetyl-L,L-diaminopimelate aminotransferase, EC 2.6.1.-
   L-Glutamate + N-Acetyl-L-2-amino-6-oxopimelate <=> 2-Oxoglutarate + N6-Acetyl-LL-2,6-diaminoheptanedioate  (cytosol)
   Genes: WP_075629513.1

3. N-acetyl-L,L-diaminopimelate deacetylase, EC 3.5.1.47
   H2O + N6-Acetyl-LL-2,6-diaminoheptanedioate <=> LL-2,6-Diaminoheptanedioate + Acetate  (cytosol)